Organism: Mariprofundus erugo. Proteins placed by automatic annotation (unreviewed entries).

Sub-pathway: L-seryl-tRNA(Sec) from L-serine and tRNA(Sec)
Step 1 of 1: serine--tRNA ligase (EC 6.1.1.11). Genes: serS (FEF65_10930, A0A5R9GHS6)
  tRNA(Sec) + L-serine + ATP = L-seryl-tRNA(Sec) + AMP + diphosphate + H(+) [RHEA:42580]
  tRNA(Ser) + L-serine + ATP = L-seryl-tRNA(Ser) + AMP + diphosphate + H(+) [RHEA:12292]

Pathway: selenocysteinyl-tRNA(Sec) biosynthesis (aminoacyl-trna biosynthesis) in Mariprofundus erugo.
